Presynaptic nicotinic acetylcholine receptors

Organism: Caenorhabditis elegans
Source: Reactome R-CEL-622323; GO: chemical synaptic transmission (GO:0007268)

Inferred computationally, by protein orthology, from the curated human pathway; names of forms and residue numbers follow that pathway's proteins.

Evidence (PubMed): 9023878

Part of: Acetylcholine binding and downstream events
Contains the pathways:
- Highly calcium permeable nicotinic acetylcholine receptors
- Highly sodium permeable postsynaptic acetylcholine nicotinic receptors

Genes (sub-pathways included) (14): acr-12, acr-2, acr-3, acr-6, acr-8, lev-1, lev-8, lgc-20, lgc-21, lgc-22, lgc-27, unc-29, unc-38, unc-63